A KEGG organism pathway
Organism: Fusarium venenatum (Eukaryotes > Fungi > Ascomycetes > Sordariomycetes)
Derived from the reference map by orthology, which does not show that the pathway is active here.

Genes:
  FVRRES_11814: uncharacterized protein [K03660; EC 3.2.2.-, 4.2.99.18]
  FVRRES_03641: uncharacterized protein [K10773; EC 3.2.2.-, 4.2.99.18]
  FVRRES_01140: uncharacterized protein [K03648; EC 3.2.2.27]
  FVRRES_01095: uncharacterized protein [K20813; EC 3.2.2.29]
  FVRRES_01652: uncharacterized protein [K10771; EC 3.1.11.2]
  FVRRES_03969: uncharacterized protein [K08073; EC 3.1.3.32, 2.7.1.78]
  FVRRES_09784: uncharacterized protein [K10862; EC 3.1.4.-]
  FVRRES_09505: uncharacterized protein [K28005; EC 2.4.2.30]
  FVRRES_11929: uncharacterized protein [K10863; EC 3.6.1.70, 3.6.1.71, 3.6.1.72]
  FVRRES_08700: uncharacterized protein [K02332; EC 2.7.7.7]
  FVRRES_11969: uncharacterized protein [K02327; EC 2.7.7.7]
  FVRRES_11957: uncharacterized protein [K02328]
  FVRRES_07335: uncharacterized protein [K03504]
  FVRRES_09616: uncharacterized protein [K03505]
  FVRRES_09654: uncharacterized protein [K02324; EC 2.7.7.7]
  FVRRES_03296: uncharacterized protein [K02325; EC 2.7.7.7]
  FVRRES_01321: uncharacterized protein [K04802]
  FVRRES_00475: uncharacterized protein [K10754]
  FVRRES_01487: uncharacterized protein [K10755]
  FVRRES_11995: uncharacterized protein [K10755]
  FVRRES_00477: uncharacterized protein [K10756]
  FVRRES_09611: uncharacterized protein [K10756]
  FVRRES_10150: uncharacterized protein [K04799; EC 3.1.-.-]
  FVRRES_08773: uncharacterized protein [K10747; EC 6.5.1.1, 6.5.1.6, 6.5.1.7]
  FVRRES_05052: uncharacterized protein [K10563; EC 3.2.2.23, 4.2.99.18]
  FVRRES_03510: uncharacterized protein [K01247; EC 3.2.2.21]

Name of this pathway: Base excision repair - Fusarium venenatum
KEGG pathway fvn03410
Class: Genetic Information Processing > Replication and repair
